Pathway: Phenylalanine metabolism - Rossellomorea marisflavi
KEGG pathway rmf00360
Organism: Rossellomorea marisflavi (Prokaryotes > Bacteria > Bacilli > Rossellomorea)
Derived from the reference map by orthology, which does not show that the pathway is active here.
Class: Metabolism > Amino acid metabolism

[Reactions]
* Phenylacetyl-CoA => 2-(1,2-Epoxy-1,2-dihydrophenyl)acetyl-CoA. Phenylacetyl-CoA + Oxygen + NADPH + H+ <=> 2-(1,2-Epoxy-1,2-dihydrophenyl)acetyl-CoA + H2O + NADP+ (R09838, EC 1.14.13.149). Catalysed by ring-1,2-phenylacetyl-CoA epoxidase subunit PaaA: paaG (D5E69_02485); ring-1,2-phenylacetyl-CoA epoxidase subunit PaaB: paaH (D5E69_02490); ring-1,2-phenylacetyl-CoA epoxidase subunit PaaC: paaC (D5E69_02495); ring-1,2-phenylacetyl-CoA epoxidase subunit PaaD: paaJ (D5E69_02500).
* 2-(1,2-Epoxy-1,2-dihydrophenyl)acetyl-CoA <=> 2-Oxepin-2(3H)-ylideneacetyl-CoA (R09837, EC 5.3.3.18). Catalysed by 2-(1,2-epoxy-1,2-dihydrophenyl)acetyl-CoA isomerase: D5E69_02515.
* 3-Oxo-5,6-dehydrosuberyl-CoA => 5-Carboxy-2-pentenoyl-CoA. 3-Oxo-5,6-dehydrosuberyl-CoA + CoA <=> 5-Carboxy-2-pentenoyl-CoA + Acetyl-CoA (R09839, EC 2.3.1.223). Catalysed by 2-(1,2-epoxy-1,2-dihydrophenyl)acetyl-CoA isomerase: D5E69_02515.
* 5-Carboxy-2-pentenoyl-CoA => (3S)-3-Hydroxyadipyl-CoA. 5-Carboxy-2-pentenoyl-CoA + H2O <=> (3S)-3-Hydroxyadipyl-CoA (R06942, EC 4.2.1.17). Catalysed by enoyl-CoA hydratase: D5E69_02510.
* (3S)-3-Hydroxyadipyl-CoA => 3-Oxoadipyl-CoA. (3S)-3-Hydroxyadipyl-CoA + NAD+ <=> 3-Oxoadipyl-CoA + NADH + H+ (R06941, EC 1.1.1.157). Catalysed by 3-hydroxybutyryl-CoA dehydrogenase: D5E69_02525, D5E69_21150.
* Phenylpyruvate <=> L-Phenylalanine. L-Phenylalanine + 2-Oxoglutarate <=> Phenylpyruvate + L-Glutamate (R00694, EC 2.6.1.1, 2.6.1.9). Catalysed by aspartate aminotransferase: D5E69_13335; histidinol-phosphate aminotransferase: D5E69_02615, D5E69_13475.
* Phenylpyruvate => 2-Hydroxyphenylacetate. Phenylpyruvate + Oxygen <=> 2-Hydroxyphenylacetate + CO2 (R01372, EC 1.13.11.27). Catalysed by 4-hydroxyphenylpyruvate dioxygenase: hppD (D5E69_02610).
* D-Phenylalanine <=> Phenylpyruvate. D-Phenylalanine + 2-Oxoglutarate <=> Phenylpyruvate + D-Glutamate (R01582, EC 2.6.1.21). Catalysed by D-alanine transaminase: dat (D5E69_16730).
* L-Phenylalanine <=> Phenylpyruvate. L-Phenylalanine + H2O + NAD+ <=> Phenylpyruvate + Ammonia + NADH + H+ (R00688, EC 1.4.1.20). Catalysed by phenylalanine dehydrogenase: D5E69_02585.
* L-Phenylalanine => 2-Phenylacetamide. L-Phenylalanine + Oxygen <=> 2-Phenylacetamide + CO2 (R00698, EC 1.11.1.21). Catalysed by catalase-peroxidase: katG (D5E69_11885).
* Phenethylamine <=> Phenylacetaldehyde. Phenethylamine + Oxygen + H2O <=> Phenylacetaldehyde + Ammonia + Hydrogen peroxide (R02613, EC 1.4.3.4). Catalysed by monoamine oxidase: D5E69_11115.
